Terpenoid backbone biosynthesis - Sinorhizobium mexicanum
KEGG pathway emx00900
Organism: Sinorhizobium mexicanum (Prokaryotes > Bacteria > Alphaproteobacteria > Sinorhizobium)
The steps and any description are KEGG's general ones. This genome's genes are matched to them by orthology.
Class: Metabolism > Metabolism of terpenoids and polyketides

C5 isoprenoid biosynthesis, non-mevalonate pathway (module M00096, partly present):
1) D-Glyceraldehyde 3-phosphate + Pyruvate <=> 1-Deoxy-D-xylulose 5-phosphate. Pyruvate + D-Glyceraldehyde 3-phosphate <=> 1-Deoxy-D-xylulose 5-phosphate + CO2 (R05636, EC 2.2.1.7). Catalysed by 1-deoxy-D-xylulose-5-phosphate synthase: FKV68_04760.
2) 1-Deoxy-D-xylulose 5-phosphate => 2-C-Methyl-D-erythritol 4-phosphate. 2-C-Methyl-D-erythritol 4-phosphate + NADP+ <=> 1-Deoxy-D-xylulose 5-phosphate + NADPH + H+ (R05688, EC 1.1.1.267). Catalysed by 1-deoxy-D-xylulose-5-phosphate reductoisomerase: FKV68_18945.
3) 2-C-Methyl-D-erythritol 4-phosphate => 4-(Cytidine 5'-diphospho)-2-C-methyl-D-erythritol. 2-C-Methyl-D-erythritol 4-phosphate + CTP <=> 4-(Cytidine 5'-diphospho)-2-C-methyl-D-erythritol + Diphosphate (R05633, EC 2.7.7.60). Catalysed by 2-C-methyl-D-erythritol 4-phosphate cytidylyltransferase / 2-C-methyl-D-erythritol 2,4-cyclodiphosphate synthase: FKV68_07835.
4) 4-(Cytidine 5'-diphospho)-2-C-methyl-D-erythritol => 2-Phospho-4-(cytidine 5'-diphospho)-2-C-methyl-D-erythritol. 4-(Cytidine 5'-diphospho)-2-C-methyl-D-erythritol + ATP <=> 2-Phospho-4-(cytidine 5'-diphospho)-2-C-methyl-D-erythritol + ADP (R05634, EC 2.7.1.148). Catalysed by 4-diphosphocytidyl-2-C-methyl-D-erythritol kinase: FKV68_04570.
5) 2-Phospho-4-(cytidine 5'-diphospho)-2-C-methyl-D-erythritol => 2-C-Methyl-D-erythritol 2,4-cyclodiphosphate. 2-Phospho-4-(cytidine 5'-diphospho)-2-C-methyl-D-erythritol <=> 2-C-Methyl-D-erythritol 2,4-cyclodiphosphate + CMP (R05637, EC 4.6.1.12). Catalysed by 2-C-methyl-D-erythritol 4-phosphate cytidylyltransferase / 2-C-methyl-D-erythritol 2,4-cyclodiphosphate synthase: FKV68_07835.
6) 2-C-Methyl-D-erythritol 2,4-cyclodiphosphate => 1-Hydroxy-2-methyl-2-butenyl 4-diphosphate. 2-C-Methyl-D-erythritol 2,4-cyclodiphosphate + 2 Reduced ferredoxin <=> 1-Hydroxy-2-methyl-2-butenyl 4-diphosphate + H2O + 2 Oxidized ferredoxin (R08689, EC 1.17.7.1). Catalysed by (E)-4-hydroxy-3-methylbut-2-enyl-diphosphate synthase: ispG (FKV68_20180). Alternatively: 1-Hydroxy-2-methyl-2-butenyl 4-diphosphate + H2O + Oxidized flavodoxin <=> 2-C-Methyl-D-erythritol 2,4-cyclodiphosphate + Reduced flavodoxin (R10859, EC 1.17.7.3). Catalysed by (E)-4-hydroxy-3-methylbut-2-enyl-diphosphate synthase: ispG.
7) 1-Hydroxy-2-methyl-2-butenyl 4-diphosphate => Isopentenyl diphosphate. 1-Hydroxy-2-methyl-2-butenyl 4-diphosphate + 2 Reduced ferredoxin + 2 H+ <=> Isopentenyl diphosphate + 2 Oxidized ferredoxin + H2O (R05884, EC 1.17.7.4). Catalysed by 4-hydroxy-3-methylbut-2-en-1-yl diphosphate reductase: ispH (FKV68_04935).
8) Isopentenyl diphosphate <=> Dimethylallyl diphosphate. Reaction R01123. No gene is listed for this step.

C10-C20 isoprenoid biosynthesis, bacteria (module M00364, partly present):
1) Dimethylallyl diphosphate + Isopentenyl diphosphate => Geranyl diphosphate. Dimethylallyl diphosphate + Isopentenyl diphosphate <=> Diphosphate + Geranyl diphosphate (R01658, EC 2.5.1.1). Catalysed by farnesyl diphosphate synthase: FKV68_20165.
2) Geranyl diphosphate + Isopentenyl diphosphate => trans,trans-Farnesyl diphosphate. Geranyl diphosphate + Isopentenyl diphosphate <=> Diphosphate + trans,trans-Farnesyl diphosphate (R02003, EC 2.5.1.10). Catalysed by farnesyl diphosphate synthase: FKV68_20165.
3) trans,trans-Farnesyl diphosphate + Isopentenyl diphosphate => Geranylgeranyl diphosphate. Reaction R02061. No gene is listed for this step.

Further reactions:
Acetyl-CoA <=> Acetoacetyl-CoA. 2 Acetyl-CoA <=> CoA + Acetoacetyl-CoA (R00238, EC 2.3.1.9). Catalysed by acetyl-CoA C-acetyltransferase: FKV68_18490, FKV68_20140, FKV68_22215, FKV68_30895, FKV68_03105, FKV68_04790.
trans-Anhydromevalonate 5-phosphate => Isopentenyl phosphate. trans-Anhydromevalonate 5-phosphate <=> Isopentenyl phosphate + CO2 (R12895, EC 4.1.1.126). Catalysed by flavin prenyltransferase: FKV68_33375.
1-Hydroxy-2-methyl-2-butenyl 4-diphosphate => Dimethylallyl diphosphate. Dimethylallyl diphosphate + 2 Oxidized ferredoxin + H2O <=> 1-Hydroxy-2-methyl-2-butenyl 4-diphosphate + 2 Reduced ferredoxin + 2 H+ (R08210, EC 1.17.7.4). Catalysed by 4-hydroxy-3-methylbut-2-en-1-yl diphosphate reductase: ispH.
trans,trans-Farnesyl diphosphate => di-trans,poly-cis-Undecaprenyl diphosphate. trans,trans-Farnesyl diphosphate + 8 Isopentenyl diphosphate <=> di-trans,poly-cis-Undecaprenyl diphosphate + 8 Diphosphate (R06447, EC 2.5.1.31). Catalysed by undecaprenyl diphosphate synthase: FKV68_08045.
trans,trans-Farnesyl diphosphate => all-trans-Octaprenyl diphosphate. trans,trans-Farnesyl diphosphate + 5 Isopentenyl diphosphate <=> all-trans-Octaprenyl diphosphate + 5 Diphosphate (R09248, EC 2.5.1.90). Catalysed by octaprenyl-diphosphate synthase: FKV68_04580.
